Acetyl-CoA biosynthesis in Pseudoroseomonas cervicalis ATCC 49957

Class: Metabolic intermediate biosynthesis. Proteins placed by automatic annotation (unreviewed entries).

Sub-pathway: acetyl-CoA from acetate
Step 1 of 2: acetate kinase (EC 2.7.2.1). Genes: ackA (HMPREF0731_1295, D5RJN5)
  acetate + ATP = acetyl phosphate + ADP [RHEA:11352]
